Organism: Loktanella atrilutea. Proteins placed by automatic annotation (unreviewed entries).

Sub-pathway: GMP from guanine
Step 1 of 1: hypoxanthine phosphoribosyltransferase (EC 2.4.2.8); xanthine phosphoribosyltransferase (EC 2.4.2.22). Genes: gpt (SAMN05444339_101311, A0A1M4TB22)
  GMP + diphosphate = guanine + 5-phospho-alpha-D-ribose 1-diphosphate [RHEA:25424]
  IMP + diphosphate = hypoxanthine + 5-phospho-alpha-D-ribose 1-diphosphate [RHEA:17973]
  XMP + diphosphate = xanthine + 5-phospho-alpha-D-ribose 1-diphosphate [RHEA:10800]

Pathway: GMP biosynthesis via salvage pathway (purine metabolism) in Loktanella atrilutea.
